A KEGG organism pathway
Organism: Paramisgurnus dabryanus (large-scale loach) (Eukaryotes > Animals > Fishes > Cypriniformes)
Projected from a reference pathway through KEGG orthologs, so not all of it need apply to this organism.

## Genes
  pole3 (135748607): DNA polymerase epsilon subunit 3 [K02326; EC 2.7.7.7]
  ruvbl1 (135770181): RuvB-like protein 1 [K04499; EC 5.6.2.4]
  uchl5 (135729491): ubiquitin carboxyl-terminal hydrolase L5 [K05610; EC 3.4.19.12]
  actb1 (135735755): (RefSeq) actin, cytoplasmic 1 [K05692]
  actb2 (135737630): (RefSeq) actin, cytoplasmic 2 isoform X1 [K05692]
  hdac1 (135784377): histone deacetylase 1/2 [K06067; EC 3.5.1.98]
  trrap (135720423): (RefSeq) transformation/transcription domain-associated protein isoform X1 [K08874]
  yy1b (135738515): transcription factor YY [K09201]
  yy1a (135778001): transcription factor YY [K09201]
  rbbp7 (135719100): histone-binding protein RBBP4 [K10752]
  rbbp4 (135785215): histone-binding protein RBBP4 [K10752]
  h2ax (135732267): (RefSeq) histone H2AX [K11251]
  h2az2a (135732647): (RefSeq) histone H2A.V [K11251]
  135733421: histone H2A-like [K11251]
  h2af1al (135735598): (RefSeq) H2A histone family member 1a like [K11251]
  h2ax1 (135740807): (RefSeq) H2A.X variant histone family member 1 [K11251]
  h2az2b (135745000): (RefSeq) H2A.Z variant histone 2b [K11251]
  135752577: histone H2A [K11251]
  macroh2a1 (135776766): (RefSeq) core histone macro-H2A.1 [K11251]
  135778907: histone H2A.Z [K11251]
  135779259: histone H2A-like [K11251]
  135779271: histone H2A-like [K11251]
  135779272: histone H2A-like [K11251]
  135779273: histone H2A [K11251]
  135779274: histone H2A [K11251]
  135779298: histone H2A-like [K11251]
  135779308: histone H2A-like [K11251]
  135779309: histone H2A-like [K11251]
  135779311: histone H2A-like [K11251]
  135779312: histone H2A-like [K11251]
  135779313: histone H2A-like [K11251]
  135779314: histone H2A-like [K11251]
  135780942: histone H2A-like [K11251]
  135780985: histone H2A-like [K11251]
  135780986: histone H2A-like [K11251]
  135781015: histone H2A-like [K11251]
  135781016: uncharacterized protein [K11251]
  135781017: uncharacterized protein [K11251]
  135781045: histone H2A-like [K11251]
  135781050: histone H2A-like [K11251]
  135781053: histone H2A-like [K11251]
  135781054: histone H2A-like [K11251]
  135781718: histone H2A-like [K11251]
  macroh2a2 (135787358): (RefSeq) core histone macro-H2A.2 [K11251]
  135787880: histone H2A-like [K11251]
  135787881: histone H2A-like [K11251]
  135787883: histone H2A-like [K11251]
  135787964: histone H2A-like [K11251]
  135787966: histone H2A-like [K11251]
  135788197: uncharacterized protein [K11251]
  135788203: histone H2AX-like [K11251]
  135788207: histone H2A-like [K11251]
  141281490: histone H2A-like [K11251]
  141281495: histone H2A-like [K11251]
  141281955: histone H2A-like [K11251]
  kat5a (135732455): histone acetyltransferase HTATIP [K11304; EC 2.3.1.48]
  ep400 (135729591): E1A-binding protein p400 [K11320; EC 5.6.2.-]
  brd8b (135762333): bromodomain-containing protein 8 [K11321]
  brd8a (135776439): bromodomain-containing protein 8 [K11321]
  epc1b (135744190): enhancer of polycomb-like protein [K11322]
  epc1a (135744382): enhancer of polycomb-like protein [K11322]
  epc2 (135782323): enhancer of polycomb-like protein [K11322]
  dmap1 (135729219): DNA methyltransferase 1-associated protein 1 [K11324]
  ruvbl2 (135732256): RuvB-like protein 2 [K11338; EC 5.6.2.3]
  morf4l1 (135773582): mortality factor 4-like protein 1 [K11339]
  actl6a (135717879): (RefSeq) actin-like protein 6A [K11340]
  135731938: MRG/MORF4L-binding protein-like isoform X1 [K11343]
  mrgbp (135775787): MRG-binding protein [K11343]
  meaf6 (135775215): chromatin modification-related protein EAF6 [K11344]
  mbd2 (135732847): methyl-CpG-binding domain protein 2 [K11590]
  smarca4a (135734027): (RefSeq) SWI/SNF related BAF chromatin remodeling complex subunit ATPase 4a isoform X1 [K11647; EC 5.6.2.-]
  smarca2 (135748732): (RefSeq) probable global transcription activator SNF2L2 isoform X1 [K11647; EC 5.6.2.-]
  smarca4b (135783277): (RefSeq) transcription activator BRG1 isoform X3 [K11647; EC 5.6.2.-]
  smarcb1b (135721711): (RefSeq) SWI/SNF-related matrix-associated actin-dependent regulator of chromatin subfamily B member 1b isoform X1 [K11648]
  smarcb1a (135729522): (RefSeq) SWI/SNF-related matrix-associated actin-dependent regulator of chromatin subfamily B member 1-A isoform X1 [K11648]
  135746131: SWI/SNF complex subunit SMARCC2-like isoform X1 [K11649]
  smarcc2 (135757877): (RefSeq) SWI/SNF complex subunit SMARCC2 isoform X1 [K11649]
  smarcc1b (135778989): (RefSeq) SWI/SNF complex subunit SMARCC1b isoform X1 [K11649]
  smarcc1a (135789047): (RefSeq) SWI/SNF complex subunit SMARCC1 isoform X1 [K11649]
  smarcd1 (135721150): (RefSeq) SWI/SNF-related matrix-associated actin-dependent regulator of chromatin subfamily D member 1 [K11650]
  smarcd2 (135734719): (RefSeq) SWI/SNF-related matrix-associated actin-dependent regulator of chromatin subfamily D member 2 [K11650]
  135748048: SWI/SNF-related matrix-associated actin-dependent regulator of chromatin subfamily D member 1 [K11650]
  smarcd3a (135766992): (RefSeq) SWI/SNF-related matrix-associated actin-dependent regulator of chromatin subfamily D member 3 isoform X1 [K11650]
  smarcd3b (135778785): (RefSeq) SWI/SNF-related matrix-associated actin-dependent regulator of chromatin subfamily D member 3b isoform X1 [K11650]
  smarce1 (135764643): (RefSeq) SWI/SNF-related matrix-associated actin-dependent regulator of chromatin subfamily E member 1 isoform X1 [K11651]
  actl6b (135765018): (RefSeq) actin-like protein 6B isoform X1 [K11652]
  arid1aa (135727456): (RefSeq) AT-rich interactive domain-containing protein 1A isoform X1 [K11653]
  arid1b (135750018): (RefSeq) AT-rich interactive domain-containing protein 1B isoform X1 [K11653]
  arid1ab (135779917): (RefSeq) AT-rich interactive domain-containing protein 1A isoform X1 [K11653]
  smarca5 (135785712): (RefSeq) SWI/SNF-related matrix-associated actin-dependent regulator of chromatin subfamily A member 5 [K11654; EC 5.6.2.-]
  baz1a (135735146): bromodomain adjacent to zinc finger domain protein 1A [K11655]
  chrac1 (135781285): chromatin accessibility complex protein 1 [K11656]
  rsf1a (135739785): remodeling and spacing factor 1 [K11657]
  rsf1b.1 (135742568): remodeling and spacing factor 1 [K11657]
  baz1b (135746485): bromodomain adjacent to zinc finger domain protein 1B [K11658]
  mta3 (135720274): metastasis-associated protein MTA [K11660]
  mta2 (135764745): metastasis-associated protein MTA [K11660]
  mta1 (135778100): metastasis-associated protein MTA [K11660]
  srcap (135744586): helicase SRCAP/SWR1 [K11661; EC 5.6.2.-]
  actr6 (135781406): actin-related protein 6 [K11662]
  znhit1 (135748913): zinc finger HIT domain-containing protein 1 [K11663]
  ino80 (135737993): chromatin-remodeling ATPase INO80 [K11665; EC 5.6.2.-]
  ino80c (135743236): INO80 complex subunit C [K11667]
  ino80db (135717862): INO80 complex subunit D [K11668]
  ino80da (135782706): INO80 complex subunit D [K11668]
  nfrkb (135776335): nuclear factor related to kappa-B-binding protein [K11671]
  actr5 (135782676): actin-related protein 5 [K11672]
  actr8 (135729869): actin-related protein 8 [K11673]
  mcrs1 (135719293): microspherule protein 1 [K11674]
  smarca1 (135732511): SWI/SNF-related matrix-associated actin-dependent regulator of chromatin subfamily A member 1 [K11727; EC 5.6.2.-]
  pbrm1 (135719168): (RefSeq) protein polybromo-1 isoform X1 [K11757]
  pbrm1l (135770086): (RefSeq) polybromo 1, like isoform X1 [K11757]
  arid2 (135758705): (RefSeq) AT-rich interactive domain-containing protein 2 isoform X1 [K11765]
  dpf2l (135748392): zinc finger protein ubi-d4 [K13196]
  dpf2 (135748866): zinc finger protein ubi-d4 [K13196]
  baz2a (135775821): (RefSeq) bromodomain adjacent to zinc finger domain protein 2A isoform X1 [K15224]
  ss18 (135758114): protein SSXT [K15623]
  brd9 (135789262): bromodomain-containing protein 9 [K22184]
  phf10 (135732649): BRG1-associated factor 45A [K22197]
  dpf3 (135738795): zinc finger protein neuro-d4/cer-d4 [K22198]
  dpf1 (135771323): zinc finger protein neuro-d4/cer-d4 [K22198]
  gatad2ab (135728015): transcriptional repressor p66 [K23194]
  135767201: transcriptional repressor p66 [K23194]
  gatad2b (135781224): transcriptional repressor p66 [K23194]
  phf6 (135755767): PHD finger protein 6 [K23310]
  135739474: B-cell CLL/lymphoma 7 protein [K25605]
  bcl7ba (135741240): B-cell CLL/lymphoma 7 protein [K25605]
  bcl7bb (135746383): B-cell CLL/lymphoma 7 protein [K25605]
  bcl7a (135748581): B-cell CLL/lymphoma 7 protein [K25605]
  bicra (135773306): BRD4-interacting chromatin-remodeling complex-associated protein [K25612]
  cecr2 (135781308): cat eye syndrome critical region protein 2 [K25830]
  135744514: cyclin-dependent kinase 2-associated protein 1 [K26454]

The pathway described above: ATP-dependent chromatin remodeling - Paramisgurnus dabryanus (large-scale loach)
KEGG pathway pdab03082
Class: Genetic Information Processing > Chromosome
